A KEGG organism pathway
Organism: Spiroplasma helicoides (Prokaryotes > Bacteria > Mycoplasmatota > Spiroplasma)
Genes are placed on KEGG's reference pathway by orthology. The organism may not use every step.

## Reactions
* Enzyme N6-(dihydrolipoyl)lysine => Enzyme N6-(lipoyl)lysine. Enzyme N6-(dihydrolipoyl)lysine + NAD+ <=> Enzyme N6-(lipoyl)lysine + NADH + H+ (R07618, EC 1.8.1.4). Catalysed by dihydrolipoyl dehydrogenase: pdhD (SHELI_v1c10680).

The pathway described above: Valine, leucine and isoleucine degradation - Spiroplasma helicoides
KEGG pathway shj00280
Class: Metabolism > Amino acid metabolism
